Organism: Mus musculus (translated from human by orthology)

Regulation collected from pathway and interaction resources:
1. Alcam (CD166 antigen) acts on [this gene product] [Baccin2019, BioGRID, CellPhoneDB, DIP, HINT, HPRD, IntAct, KEGG, Lit-BM-17, Wang, connectomeDB2020; PMID 24496453, 7543097, 26146185, 24945728, 33961781, 9436462, 23602662]
2. Csnk2a1 (Casein kinase II subunit alpha) acts on [this gene product] [PhosphoSite, iPTMnet; PMID 23711376]
3. Ets1 (Protein C-ets-1) induces transcription of [this gene product] [ExTRI, NTNU.Curated, PAZAR, TRRUST, DoRothEA confidence A; PMID 19446338]
4. Foxp3 (Forkhead box protein P3) regulates transcription of [this gene product] [HTRIdb; PMID 20554955]
5. Prdm14 (PR domain zinc finger protein 14) regulates transcription of [this gene product] [PAZAR, ReMap, DoRothEA confidence B; PMID 20953172]
6. Runx1 induces transcription of [this gene product] [ExTRI, TRRUST, DoRothEA confidence D; PMID 19446338]
7. Runx3 induces transcription of [this gene product] [ARACNe-GTEx, GEREDB, TRRUST, DoRothEA confidence D; PMID 19446338]
8. Phosphorylation at Ser480 by Csnk2a1 [PhosphoSite]
9. Binding partners, no direction known: [this gene product] [DIP, IntAct; PMID 26146185]; Sdcbp [HPRD, SPIKE; PMID 16034076]

Target: Cd6
Identifier: Q61003
Protein name: T-cell differentiation antigen CD6